Menaquinone biosynthesis in Methyloceanibacter caenitepidi Gela4

Genome GCF_000828475.1 (Alphaproteobacteria); 3 of 12 orthologous groups present.

- MenH, 2-succinyl-6-hydroxy-2,4-cyclohexadiene-1-carboxylate synthase (COG0596; EC 4.2.99.20): GL4_RS04255 (WP_045369419.1, 320 aa), GL4_RS04910 (WP_045365184.1, 261 aa), GL4_RS05730 (WP_045369568.1, 280 aa), GL4_RS07555 (WP_045366319.1, 315 aa), GL4_RS07900 (WP_045366449.1, 209 aa), GL4_RS09340 (WP_197539034.1, 343 aa), GL4_RS11580 (WP_045367710.1, 250 aa), GL4_RS14245 (WP_172653367.1, 269 aa), GL4_RS16870 (WP_156137591.1, 328 aa), GL4_RS16995 (WP_052464686.1, 458 aa), GL4_RS17510 (WP_045366904.1, 295 aa)
  5-enolpyruvoyl-6-hydroxy-2-succinyl-cyclohex-3-ene-1-carboxylate = (1R,6R)-6-hydroxy-2-succinyl-cyclohexa-2,4-diene-1-carboxylate + pyruvate
- MenE/FadK, O-succinylbenzoic acid-CoA ligase (COG0318; EC 6.2.1.26): GL4_RS02330 (WP_052464056.1, 1079 aa), GL4_RS06430 (WP_045365779.1, 512 aa), GL4_RS08320 (WP_045366576.1, 570 aa), GL4_RS14830 (WP_045368657.1, 541 aa), GL4_RS16750 (WP_052464315.1, 536 aa)
  2-succinylbenzoate + ATP + CoA = 2-succinylbenzoyl-CoA + AMP + diphosphate
- FadM, 1,4-dihydroxy-2-naphthoyl-CoA hydrolase (COG0824; EC 3.1.2.28): GL4_RS14570 (WP_045368576.1, 157 aa)
  1,4-dihydroxy-2-naphthoyl-CoA + H2O = 1,4-dihydroxy-2-naphthoate + CoA + H(+)
Not found in this genome: MenF (COG1169), MenD (COG1165), MenC (COG1441), MenB (COG0447), MenA (COG1575), MqnA (COG1427), Add (COG1816), MtnN (COG0775), MqnD (COG2107)
